One subsystem of EMBL GEMs Roseivivax halodurans JCM 10272, a genome-scale metabolic model of Roseivivax halodurans JCM 10272: 9 reactions and 8 genes.
The model file names no subsystems; reactions are grouped by the subsystem or pathway that their identifiers have in BiGG, VMH, KEGG or MetaCyc, so a group may be only a fragment of its pathway.

reaction | equation | compartment | EC | gene rule | PMID
4 hydroxybenzoate NADPHoxygen oxidoreductase  3 hydroxylating | 4-Hydroxybenzoate + H+ + NADPH + O2 → H2O + NADP+ + 3,4-Dihydroxybenzoate | cytosol | 1.14.13.33 | WP_037266139.1 | -
Protocatechuate 3 4 dioxygenase | O2 + 3,4-Dihydroxybenzoate → 2 H+ + Cis,cis-Butadiene-1,2,4-tricarboxylate | cytosol | 1.13.11.3 | WP_037257176.1 and WP_037257178.1 | -
MUCCY kt | H+ + Cis,cis-Butadiene-1,2,4-tricarboxylate → 4-Carboxymuconolactone | cytosol | 5.5.1.2 | WP_037258826.1 | -
4CMLCL kt | H+ + 4-Carboxymuconolactone → CO2 + 5-Oxo-4,5-dihydrofuran-2-acetate | cytosol | 4.1.1.44 | WP_037257174.1 | -
3-oxoadipate enol-lactone hydrolase | H2O + 5-Oxo-4,5-dihydrofuran-2-acetate → H+ + 3-Oxoadipate | cytosol | 3.1.1.24 | WP_037259053.1 | -
3-oxoadipate CoA-transferase | Succinyl-CoA + 3-Oxoadipate → 3-Oxoadipyl-CoA + Succinate | cytosol | 2.8.3.6 | - | -
Dehydroshikimate dehydratase | 3-Dehydroshikimate → H2O + 3,4-Dihydroxybenzoate | cytosol | 4.2.1.118 | WP_037258538.1 | -
VanillinNAD oxidoreductase | H2O + NAD+ + Vanillin → 2 H+ + NADH + Vanillate | cytosol | 1.2.1.67 | WP_037266122.1 | -
Vanillateoxygen oxidoreductase  demethylating | H+ + NADH + O2 + Vanillate → Formaldehyde + H2O + NAD+ + 3,4-Dihydroxybenzoate | cytosol | 1.14.13.82 | - | -

Subsystem: Aromatic Compounds Degradation, B Ketoadipate pathway